MapMan bin: Coenzyme metabolism > tetrapyrrol biosynthesis
Species: Davidia involucrata
Database: MapMan bin assignment (PLAZA 5.0)
Identifier: 7.12
Parent bin: Coenzyme metabolism
Child terms with annotated genes: Coenzyme metabolism > tetrapyrrol biosynthesis > 5-aminolevulinic acid formation (10); Coenzyme metabolism > tetrapyrrol biosynthesis > uroporphyrinogen III formation (5); Coenzyme metabolism > tetrapyrrol biosynthesis > siroheme biosynthesis (5); Coenzyme metabolism > tetrapyrrol biosynthesis > protoporphyrin IX formation (6); Coenzyme metabolism > tetrapyrrol biosynthesis > heme biosynthesis and modification (10)

Coenzyme metabolism > tetrapyrrol biosynthesis > 5-aminolevulinic acid formation (10):
Dinv20356, Dinv16039, Dinv41859, Dinv20409, Dinv37846, Dinv11203, Dinv23185, Dinv44891, Dinv14185, Dinv22018

Coenzyme metabolism > tetrapyrrol biosynthesis > uroporphyrinogen III formation (5):
Dinv07208, Dinv27301, Dinv42507, Dinv19616, Dinv39338

Coenzyme metabolism > tetrapyrrol biosynthesis > siroheme biosynthesis (5):
Dinv33456 Dinv33459 Dinv35097 Dinv43913 Dinv43914

Coenzyme metabolism > tetrapyrrol biosynthesis > protoporphyrin IX formation (6):
Dinv05290 Dinv10547 Dinv11106 Dinv14992 Dinv21827 Dinv33175

Coenzyme metabolism > tetrapyrrol biosynthesis > heme biosynthesis and modification (10):
Dinv41509 Dinv35981 Dinv23427 Dinv36194 Dinv36525 Dinv36196 Dinv41508 Dinv27971 Dinv39335 Dinv20711
